Pathway: Taurine and hypotaurine metabolism - Providencia lanzhouensis
KEGG pathway plaz00430
Organism: Providencia lanzhouensis (Prokaryotes > Bacteria > Enterobacteria > Providencia)
Derived from the reference map by orthology, which does not show that the pathway is active here.
Class: Metabolism > Metabolism of other amino acids

[Phosphate acetyltransferase-acetate kinase pathway, acetyl-CoA => acetate (module M00579, complete in this genome)]
1) Acetyl-CoA <=> Acetyl phosphate. Acetyl-CoA + Orthophosphate <=> CoA + Acetyl phosphate (R00230, EC 2.3.1.8). Catalysed by phosphate acetyltransferase: pta (ACIH2S_12225); putative phosphotransacetylase: ACIH2S_16965.
2) Acetyl phosphate <=> Acetate. ATP + Acetate <=> ADP + Acetyl phosphate (R00315, EC 2.7.2.1). Catalysed by acetate kinase: ackA (ACIH2S_12220).

[Further reactions]
  L-Cysteate => Taurine. L-Cysteate <=> Taurine + CO2 (R01682, EC 4.1.1.15). Catalysed by glutamate decarboxylase: ACIH2S_18840.
  Taurine => 5-L-Glutamyl-taurine. (5-L-Glutamyl)-peptide + Taurine <=> Peptide + 5-L-Glutamyl-taurine (R01687, EC 2.3.2.2). Catalysed by gamma-glutamyltranspeptidase / glutathione hydrolase: ggt (ACIH2S_03780).
  3-Sulfino-L-alanine => Hypotaurine. 3-Sulfino-L-alanine <=> Hypotaurine + CO2 (R02466, EC 4.1.1.15). Catalysed by glutamate decarboxylase: ACIH2S_18840.

[Modules complete in this genome]
  Phosphate acetyltransferase-acetate kinase pathway, acetyl-CoA => acetate (M00579)
